# Methane metabolism - Pseudomonas hefeiensis
KEGG pathway phef00680
Organism: Pseudomonas hefeiensis (Prokaryotes > Bacteria > other Gammaproteobacteria > Pseudomonas)
Derived from the reference map by orthology, which does not show that the pathway is active here.
Class: Metabolism > Energy metabolism

Formaldehyde assimilation, serine pathway (module M00346, partly present)
Step 1: Glycine => L-Serine. 5,10-Methylenetetrahydrofolate + Glycine + H2O <=> Tetrahydrofolate + L-Serine (R00945, EC 2.1.2.1). Catalysed by glycine hydroxymethyltransferase: PSH57_03765, PSH57_24770, PSH57_26580.
Step 2: L-Serine => Hydroxypyruvate. Reaction R00588. No gene is listed for this step.
Step 3: Hydroxypyruvate => D-Glycerate. D-Glycerate + NAD+ <=> Hydroxypyruvate + NADH + H+ (R01388, EC 1.1.1.29). Catalysed by glycerate dehydrogenase: PSH57_23920.
Step 4: D-Glycerate => 2-Phospho-D-glycerate. D-Glycerate + ATP <=> 2-Phospho-D-glycerate + ADP (R08572, EC 2.7.1.165). Catalysed by glycerate 2-kinase: PSH57_07530.
Step 5: 2-Phospho-D-glycerate <=> Phosphoenolpyruvate. 2-Phospho-D-glycerate <=> Phosphoenolpyruvate + H2O (R00658, EC 4.2.1.11). Catalysed by enolase 1/2/3: eno (PSH57_23020).
Step 6: Phosphoenolpyruvate => Oxaloacetate. Orthophosphate + Oxaloacetate <=> H2O + Phosphoenolpyruvate + CO2 (R00345, EC 4.1.1.31). Catalysed by phosphoenolpyruvate carboxylase: ppc (PSH57_23275).
Step 7: Oxaloacetate => (S)-Malate. Reaction R00342. No gene is listed for this step.
Step 8: (S)-Malate => L-Malyl-CoA. Reaction R01256. No gene is listed for this step.
Step 9: L-Malyl-CoA => Glyoxylate. Reaction R00473. No gene is listed for this step.
Step 10: Glyoxylate => Glycine. Reaction R00588. No gene is listed for this step.

Formaldehyde assimilation, xylulose monophosphate pathway (module M00344, partly present)
Step 1: Formaldehyde => Glycerone. Reaction R01440. No gene is listed for this step.
Step 2: Glycerone => Glycerone phosphate. Reaction R01011. No gene is listed for this step.
Step 3: Glycerone phosphate <=> D-Fructose 1,6-bisphosphate. D-Fructose 1,6-bisphosphate <=> Glycerone phosphate + D-Glyceraldehyde 3-phosphate (R01068, EC 4.1.2.13). Catalysed by fructose-bisphosphate aldolase, class II: fba (PSH57_26815).
Step 4: D-Fructose 1,6-bisphosphate => D-Fructose 6-phosphate. D-Fructose 1,6-bisphosphate + H2O <=> D-Fructose 6-phosphate + Orthophosphate (R00762, EC 3.1.3.11). Catalysed by fructose-1,6-bisphosphatase I: PSH57_01980.

Further reactions
- L-Serine => 5,10-Methylenetetrahydromethanopterin. L-Serine + 5,6,7,8-Tetrahydromethanopterin <=> 5,10-Methylenetetrahydromethanopterin + Glycine + H2O (R09099, EC 2.1.2.1). Catalysed by glycine hydroxymethyltransferase: PSH57_03765, PSH57_24770, PSH57_26580.
- Formate => CO2. Formate + NAD+ <=> H+ + CO2 + NADH (R00519, EC 1.17.1.9). Catalysed by formate dehydrogenase major subunit: fdhF (PSH57_12955), fdnG (PSH57_19050); formate dehydrogenase iron-sulfur subunit: PSH57_12950, fdxH (PSH57_19045); formate dehydrogenase subunit delta: PSH57_12960; formate dehydrogenase subunit gamma: PSH57_12945, PSH57_19040.
- Formaldehyde => Formate. Formaldehyde + NAD+ + H2O <=> Formate + NADH + H+ (R00604, EC 1.2.1.46). Catalysed by glutathione-independent formaldehyde dehydrogenase: fdhA (PSH57_26550).
- S-(Hydroxymethyl)glutathione => S-Formylglutathione. S-(Hydroxymethyl)glutathione + NAD+ <=> S-Formylglutathione + NADH + H+ (R06983, EC 1.1.1.284). Catalysed by S-(hydroxymethyl)glutathione dehydrogenase / alcohol dehydrogenase: PSH57_17955.
- S-Formylglutathione => Formate. S-Formylglutathione + H2O <=> Formate + Glutathione (R00527, EC 3.1.2.12). Catalysed by S-formylglutathione hydrolase: fghA (PSH57_22995).
- Methylamine => N-Methyl-L-glutamate. Methylamine + L-Glutamate <=> Ammonia + N-Methyl-L-glutamate (R01586, EC 2.1.1.21). Catalysed by methylamine---glutamate N-methyltransferase subunit A: PSH57_17160; methylamine---glutamate N-methyltransferase subunit B: PSH57_17155; methylamine---glutamate N-methyltransferase subunit C: PSH57_17150.
- Dimethylamine => Methylamine. Dimethylamine + H2O + Electron-transferring flavoprotein <=> Methylamine + Formaldehyde + Reduced electron-transferring flavoprotein (R01588, EC 1.5.8.1). Catalysed by dimethylamine/trimethylamine dehydrogenase: PSH57_11310.
- Trimethylamine => Dimethylamine. Trimethylamine + H2O + Electron-transferring flavoprotein <=> Dimethylamine + Formaldehyde + Reduced electron-transferring flavoprotein (R02511, EC 1.5.8.2). Catalysed by dimethylamine/trimethylamine dehydrogenase: PSH57_11310.
- Trimethylamine => Trimethylamine N-oxide. Trimethylamine + NADPH + H+ + Oxygen <=> Trimethylamine N-oxide + NADP+ + H2O (R05623, EC 1.14.13.148). Catalysed by trimethylamine monooxygenase: PSH57_17125.

Modules complete in this genome
- Serine biosynthesis, glycerate-3P => serine (M00020)
